GMP biosynthesis via salvage pathway in Enterovibrio norvegicus FF-454

Class: Purine metabolism. Proteins placed by automatic annotation (unreviewed entries).

Sub-pathway: GMP from guanine
Step 1 of 1: hypoxanthine phosphoribosyltransferase (EC 2.4.2.8); xanthine phosphoribosyltransferase (EC 2.4.2.22). Genes: gpt (A1OK_10260, A0A1E5C580)
  IMP + diphosphate = hypoxanthine + 5-phospho-alpha-D-ribose 1-diphosphate [RHEA:17973]
  GMP + diphosphate = guanine + 5-phospho-alpha-D-ribose 1-diphosphate [RHEA:25424]
  XMP + diphosphate = xanthine + 5-phospho-alpha-D-ribose 1-diphosphate [RHEA:10800]

Not placed at a step:
Member: inosine kinase (EC 2.7.1.73). Genes: gsk (A1OK_02190, A0A1E5BZZ1)
  guanosine + ATP = GMP + ADP + H(+) [RHEA:27710]
  inosine + ATP = IMP + ADP + H(+) [RHEA:21140]
